A KEGG organism pathway
Organism: Acetobacter orientalis (Prokaryotes > Bacteria > Alphaproteobacteria > Acetobacter)
Derived from the reference map by orthology, which does not show that the pathway is active here.

Reaction sequence 1
1. L-Glutamate => L-Glutamyl 5-phosphate. ATP + L-Glutamate <=> ADP + L-Glutamyl 5-phosphate (R00239, EC 2.7.2.11). Catalysed by glutamate 5-kinase: AcetOri_orf04720.
2. L-Glutamyl 5-phosphate => L-Glutamate 5-semialdehyde. L-Glutamate 5-semialdehyde + Orthophosphate + NADP+ <=> L-Glutamyl 5-phosphate + NADPH + H+ (R03313, EC 1.2.1.41). Catalysed by glutamate-5-semialdehyde dehydrogenase: AcetOri_orf02103.
3. L-Glutamate 5-semialdehyde <=> (S)-1-Pyrroline-5-carboxylate. L-Glutamate 5-semialdehyde <=> (S)-1-Pyrroline-5-carboxylate + H2O (R03314). Non-enzymatic.
4. (S)-1-Pyrroline-5-carboxylate <=> L-Proline. L-Proline + NADP+ <=> (S)-1-Pyrroline-5-carboxylate + NADPH + H+ (R01251, EC 1.5.1.2). Catalysed by pyrroline-5-carboxylate reductase: AcetOri_orf02968.

Reaction sequence 2
1. L-Arginine => L-Ornithine. L-Arginine + H2O <=> L-Ornithine + Urea (R00551, EC 3.5.3.1). Catalysed by arginase: AcetOri_orf04806.
2. L-Ornithine => Putrescine. L-Ornithine <=> Putrescine + CO2 (R00670, EC 4.1.1.17). Catalysed by ornithine decarboxylase: AcetOri_orf02718.

Reaction sequence 3
1. L-Proline => (S)-1-Pyrroline-5-carboxylate. L-Proline + Quinone <=> (S)-1-Pyrroline-5-carboxylate + Hydroquinone (R01253, EC 1.5.5.2). Catalysed by RHH-type transcriptional regulator, proline utilization regulon repressor / proline dehydrogenase / delta 1-pyrroline-5-carboxylate dehydrogenase: AcetOri_orf01640.
2. (S)-1-Pyrroline-5-carboxylate <=> L-Glutamate 5-semialdehyde. L-Glutamate 5-semialdehyde <=> (S)-1-Pyrroline-5-carboxylate + H2O (R03314). Non-enzymatic.
3. L-Glutamate 5-semialdehyde => L-Glutamate. L-Glutamate 5-semialdehyde + NADP+ + H2O <=> L-Glutamate + NADPH + H+ (R13148, EC 1.2.1.88). Catalysed by RHH-type transcriptional regulator, proline utilization regulon repressor / proline dehydrogenase / delta 1-pyrroline-5-carboxylate dehydrogenase: AcetOri_orf01640.

Reaction sequence 4 (genes listed for only part of it)
1. L-Arginine => Agmatine. Reaction R00566. No gene is listed for this step.
2. Agmatine => Putrescine. Reaction R01157. No gene is listed for this step.
3. New starting compound: S-Adenosyl-L-methionine => S-Adenosylmethioninamine. S-Adenosyl-L-methionine + H+ <=> S-Adenosylmethioninamine + CO2 (R00178, EC 4.1.1.50). Catalysed by S-adenosylmethionine decarboxylase: AcetOri_orf03562.
4. S-Adenosylmethioninamine + Putrescine => Spermidine. S-Adenosylmethioninamine + Putrescine <=> 5'-Methylthioadenosine + Spermidine (R01920, EC 2.5.1.16). Catalysed by spermidine synthase: AcetOri_orf03563.

Further reactions
* N-Acetylputrescine => N4-Acetylaminobutanal. N-Acetylputrescine + H2O + Oxygen <=> N4-Acetylaminobutanal + Ammonia + Hydrogen peroxide (R04025, EC 1.4.3.4). Catalysed by monoamine oxidase: AcetOri_orf02412.
* (S)-1-Pyrroline-5-carboxylate <=> L-Proline. L-Proline + NAD+ <=> (S)-1-Pyrroline-5-carboxylate + NADH + H+ (R01248, EC 1.5.1.2). Catalysed by pyrroline-5-carboxylate reductase: AcetOri_orf02968.
* Creatinine <=> Creatine. Creatinine + H2O <=> Creatine (R01884, EC 3.5.2.10). Catalysed by creatinine amidohydrolase: AcetOri_orf03039, AcetOri_orf03069.
* L-Glutamate 5-semialdehyde => L-Glutamate. L-Glutamate 5-semialdehyde + NAD+ + H2O <=> L-Glutamate + NADH + H+ (R00245, EC 1.2.1.88). Catalysed by RHH-type transcriptional regulator, proline utilization regulon repressor / proline dehydrogenase / delta 1-pyrroline-5-carboxylate dehydrogenase: AcetOri_orf01640.
* (S)-1-Pyrroline-5-carboxylate => L-Glutamate. (S)-1-Pyrroline-5-carboxylate + NAD+ + 2 H2O <=> L-Glutamate + NADH + H+ (R00707, EC 1.2.1.88). Catalysed by RHH-type transcriptional regulator, proline utilization regulon repressor / proline dehydrogenase / delta 1-pyrroline-5-carboxylate dehydrogenase: AcetOri_orf01640.
* L-1-Pyrroline-3-hydroxy-5-carboxylate => Hydroxyproline. Hydroxyproline + NAD+ <=> L-1-Pyrroline-3-hydroxy-5-carboxylate + NADH + H+ (R03291, EC 1.5.1.2). Catalysed by pyrroline-5-carboxylate reductase: AcetOri_orf02968.
* L-1-Pyrroline-3-hydroxy-5-carboxylate => Hydroxyproline. Hydroxyproline + NADP+ <=> L-1-Pyrroline-3-hydroxy-5-carboxylate + NADPH + H+ (R03293, EC 1.5.1.2). Catalysed by pyrroline-5-carboxylate reductase: AcetOri_orf02968.
* L-4-Hydroxyglutamate semialdehyde => L-erythro-4-Hydroxyglutamate. L-erythro-4-Hydroxyglutamate + NADH + H+ <=> L-4-Hydroxyglutamate semialdehyde + NAD+ + H2O (R05051, EC 1.2.1.88). Catalysed by RHH-type transcriptional regulator, proline utilization regulon repressor / proline dehydrogenase / delta 1-pyrroline-5-carboxylate dehydrogenase: AcetOri_orf01640.
* L-erythro-4-Hydroxyglutamate => (4R)-4-Hydroxy-2-oxoglutarate. L-erythro-4-Hydroxyglutamate + 2-Oxoglutarate <=> (4R)-4-Hydroxy-2-oxoglutarate + L-Glutamate (R05052, EC 2.6.1.1). Catalysed by aspartate aminotransferase: AcetOri_orf04558, AcetOri_orf04562.
* L-erythro-4-Hydroxyglutamate => (4R)-4-Hydroxy-2-oxoglutarate. D-Aspartate + (4R)-4-Hydroxy-2-oxoglutarate <=> Oxaloacetate + L-erythro-4-Hydroxyglutamate (R05053, EC 2.6.1.21). Catalysed by D-alanine transaminase: AcetOri_orf03697.
* L-1-Pyrroline-3-hydroxy-5-carboxylate => L-erythro-4-Hydroxyglutamate. L-1-Pyrroline-3-hydroxy-5-carboxylate + NAD+ + 2 H2O <=> L-erythro-4-Hydroxyglutamate + NADH + H+ (R04444, EC 1.2.1.88). Catalysed by RHH-type transcriptional regulator, proline utilization regulon repressor / proline dehydrogenase / delta 1-pyrroline-5-carboxylate dehydrogenase: AcetOri_orf01640.
* L-1-Pyrroline-3-hydroxy-5-carboxylate => L-erythro-4-Hydroxyglutamate. L-1-Pyrroline-3-hydroxy-5-carboxylate + NADP+ + 2 H2O <=> L-erythro-4-Hydroxyglutamate + NADPH + H+ (R04445, EC 1.2.1.88). Catalysed by RHH-type transcriptional regulator, proline utilization regulon repressor / proline dehydrogenase / delta 1-pyrroline-5-carboxylate dehydrogenase: AcetOri_orf01640.
* Peptide => L-Proline. Peptide + H2O <=> L-Proline + Peptide (R00135, EC 3.4.11.5). Catalysed by proline iminopeptidase: AcetOri_orf01309.

This pathway is Arginine and proline metabolism - Acetobacter orientalis.
KEGG pathway aot00330
Class: Metabolism > Amino acid metabolism

Modules complete in this genome
* Polyamine biosynthesis, arginine => ornithine => putrescine (M00134)
* Proline biosynthesis, glutamate => proline (M00015)
* Proline degradation, proline => glutamate (M00970)
